Organism: Solanum tuberosum
Source: MapMan bin assignment (PLAZA 5.0)

Genes assigned to this bin (1):
- LOC102584130 (DNA-directed RNA polymerases II and V subunit 6B-like)

MapMan bin: RNA biosynthesis > DNA-dependent RNA polymerase (Pol) complexes > Pol I-V shared regulatory components > subunit 6
Identifier: 15.1.6.4
Parent bin: RNA biosynthesis > DNA-dependent RNA polymerase (Pol) complexes > Pol I-V shared regulatory components
